One subsystem of AGORA2 Schlesneria paludicola DSM 18645, a genome-scale metabolic model of Schlesneria paludicola DSM 18645, version 2.01: 150 reactions and 55 genes (part 2 of 2).

76. 10-methyl-trans-undec-2-enoyl-ACPNAD+ oxidoreductase (A-specific), EC 1.3.1.9
   10-methyl-trans-undec-2-enoyl-ACP + H+ + NADH -> 10-methyl-undecanoyl-ACP + NAD+  (cytosol)
   Genes: g.24393.CDS.1253
   MetaNetX MNXR27722

77. enoyl-[acyl-carrier-protein] reductase (NADH) (n-C12:0), EC 1.3.1.9
   H+ + NADH + trans-Dodec-2-enoyl-[acyl-carrier protein] -> Dodecanoyl-ACP (n-C12:0ACP) + NAD+  (cytosol)
   Genes: g.24393.CDS.1253
   MetaNetX MNXR68770

78. enoyl-[acyl-carrier-protein] reductase (NADPH) (n-C12:0), EC 1.3.1.10
   H+ + NADPH + trans-Dodec-2-enoyl-[acyl-carrier protein] -> Dodecanoyl-ACP (n-C12:0ACP) + NADP+  (cytosol)
   Genes: g.24393.CDS.2833
   MetaNetX MNXR68771

79. enoyl-[acyl-carrier-protein] reductase (NADH) (n-C12:1), EC 1.3.1.9
   H+ + NADH + trans-3-cis-5-dodecenoyl-[acyl-carrier protein] -> cis-dodec-5-enoyl-[acyl-carrier protein] (n-C12:1) + NAD+  (cytosol)

80. 3-oxoacyl-[acyl-carrier-protein] synthase (n-C14:1), EC 2.3.1.41
   cis-dodec-5-enoyl-[acyl-carrier protein] (n-C12:1) + H+ + Malonyl-[acyl-carrier protein] -> 3-oxo-cis-myristol-7-eoyl-[acyl-carrier protein] + acyl carrier protein + CO2  (cytosol)

81. 12mttritec2eACP[c][e]:nad[c]P+ oxidoreductase (A-specific), EC 1.3.1.10
   12-methyl-trans-tridec-2-enoyl-ACP + H+ + NADPH -> 12-methyl-tridecanoyl-ACP + NADP+  (cytosol)
   Genes: g.24393.CDS.2833
   MetaNetX MNXR27702

82. 12-methyl-tridecanoyl-ACPmalonyl-[acyl-carrier-protein] C-acyltransferase (decarboxylating), EC 2.3.1.41
   12-methyl-tridecanoyl-ACP + H+ + Malonyl-[acyl-carrier protein] -> 14-methyl-3-oxo-pentadecanoyl-ACP + acyl carrier protein + CO2  (cytosol)
   Genes: (g.24393.CDS.5110 or g.24393.CDS.7555 or g.24393.CDS.7299 or g.24393.CDS.5155 or g.24393.CDS.6467 or g.24393.CDS.6310 or g.24393.CDS.7769 or g.24393.CDS.5809) and (g.24393.CDS.4839 or g.24393.CDS.7058)
   MetaNetX MNXR47573

83. 14-methyl-3-oxo-pentadecanoyl-ACPNADP+ oxidoreductase, EC 1.1.1.100
   14-methyl-3-oxo-pentadecanoyl-ACP + H+ + NADPH <-> 14-methyl-3-hydroxy-pentadecanoyl-ACP + NADP+  (cytosol)
   Genes: g.24393.CDS.951 or g.24393.CDS.796 or g.24393.CDS.798 or g.24393.CDS.6048 or g.24393.CDS.4274 or g.24393.CDS.5605 or g.24393.CDS.7453 or g.24393.CDS.637 or g.24393.CDS.1072 or g.24393.CDS.3304 or g.24393.CDS.3800 or g.24393.CDS.728 or g.24393.CDS.7354 or g.24393.CDS.1068 or g.24393.CDS.455 or g.24393.CDS.67 or g.24393.CDS.7014 or g.24393.CDS.2135 or g.24393.CDS.874 or g.24393.CDS.1923 or g.24393.CDS.2925 or g.24393.CDS.328 or g.24393.CDS.7117 or g.24393.CDS.7962 or g.24393.CDS.2540
   MetaNetX MNXR27704

84. 12-methyl-trans-tridec-2-enoyl-ACPNAD+ oxidoreductase (A-specific), EC 1.3.1.9
   12-methyl-trans-tridec-2-enoyl-ACP + H+ + NADH -> 12-methyl-tridecanoyl-ACP + NAD+  (cytosol)
   Genes: g.24393.CDS.1253
   MetaNetX MNXR27723

85. enoyl-[acyl-carrier-protein] reductase (NADH) (n-C14:0), EC 1.3.1.9
   H+ + NADH + trans-Tetradec-2-enoyl-[acyl-carrier protein] -> Myristoyl-ACP (n-C14:0ACP) + NAD+  (cytosol)
   Genes: g.24393.CDS.1253
   MetaNetX MNXR68773

86. 3-oxoacyl-[acyl-carrier-protein] synthase (n-C16:0), EC 2.3.1.41
   H+ + Malonyl-[acyl-carrier protein] + Myristoyl-ACP (n-C14:0ACP) -> 3-Oxohexadecanoyl-[acyl-carrier protein] + acyl carrier protein + CO2  (cytosol)
   Genes: ((g.24393.CDS.6467 or g.24393.CDS.5155 or g.24393.CDS.5110 or g.24393.CDS.7555 or g.24393.CDS.7299 or g.24393.CDS.5809 or g.24393.CDS.7769 or g.24393.CDS.6310) and (g.24393.CDS.4839 or g.24393.CDS.7058)) or g.24393.CDS.7370
   MetaNetX MNXR81383

87. 3-oxoacyl-[acyl-carrier-protein] reductase (n-C16:0), EC 1.1.1.100
   3-Oxohexadecanoyl-[acyl-carrier protein] + H+ + NADPH <-> R-3-hydroxypalmitoyl-[acyl-carrier protein] + NADP+  (cytosol)
   Genes: g.24393.CDS.637 or g.24393.CDS.7453 or g.24393.CDS.5605 or g.24393.CDS.6048 or g.24393.CDS.4274 or g.24393.CDS.798 or g.24393.CDS.951 or g.24393.CDS.796 or g.24393.CDS.1068 or g.24393.CDS.7354 or g.24393.CDS.455 or g.24393.CDS.728 or g.24393.CDS.3304 or g.24393.CDS.3800 or g.24393.CDS.1072 or g.24393.CDS.1923 or g.24393.CDS.2135 or g.24393.CDS.874 or g.24393.CDS.7014 or g.24393.CDS.67 or g.24393.CDS.2540 or g.24393.CDS.7962 or g.24393.CDS.7117 or g.24393.CDS.328 or g.24393.CDS.2925
   MetaNetX MNXR68186

88. enoyl-[acyl-carrier-protein] reductase (NADPH) (n-C14:0), EC 1.3.1.10
   H+ + NADPH + trans-Tetradec-2-enoyl-[acyl-carrier protein] -> Myristoyl-ACP (n-C14:0ACP) + NADP+  (cytosol)
   Genes: g.24393.CDS.2833
   MetaNetX MNXR68774

89. 14mtpentdec2eACP[c][e]:nad[c]P+ oxidoreductase (A-specific), EC 1.3.1.10
   14-methyl-trans-pentadec-2-enoyl-ACP + H+ + NADPH -> 14-methyl-pentadecanoyl-ACP + NADP+  (cytosol)
   Genes: g.24393.CDS.2833
   MetaNetX MNXR27706

90. 14-methyl-trans-pentadec-2-enoyl-ACPNAD+ oxidoreductase (A-specific), EC 1.3.1.9
   14-methyl-trans-pentadec-2-enoyl-ACP + H+ + NADH -> 14-methyl-pentadecanoyl-ACP + NAD+  (cytosol)
   Genes: g.24393.CDS.1253
   MetaNetX MNXR27724

91. enoyl-[acyl-carrier-protein] reductase (NADH) (n-C16:0), EC 1.3.1.9
   H+ + NADH + trans-Hexadec-2-enoyl-[acyl-carrier protein] -> NAD+ + Palmitoyl-ACP (n-C16:0ACP)  (cytosol)
   Genes: g.24393.CDS.1253
   MetaNetX MNXR74372

92. 3-oxoacyl-[acyl-carrier-protein] synthase (n-C18:0), EC 2.3.1.41
   H+ + Malonyl-[acyl-carrier protein] + Palmitoyl-ACP (n-C16:0ACP) -> 3-Oxooctadecanoyl-[acyl-carrier protein] + acyl carrier protein + CO2  (cytosol)
   Genes: (g.24393.CDS.5155 or g.24393.CDS.6467 or g.24393.CDS.5110 or g.24393.CDS.7299 or g.24393.CDS.7555 or g.24393.CDS.7769 or g.24393.CDS.5809 or g.24393.CDS.6310) and (g.24393.CDS.4839 or g.24393.CDS.7058)
   MetaNetX MNXR79893

93. 3-oxoacyl-[acyl-carrier-protein] reductase (n-C18:0), EC 1.1.1.100
   3-Oxooctadecanoyl-[acyl-carrier protein] + H+ + NADPH <-> (R)-3-Hydroxyoctadecanoyl-[acyl-carrier protein] + NADP+  (cytosol)
   Genes: g.24393.CDS.7014 or g.24393.CDS.2135 or g.24393.CDS.874 or g.24393.CDS.1923 or g.24393.CDS.67 or g.24393.CDS.7962 or g.24393.CDS.7117 or g.24393.CDS.2540 or g.24393.CDS.328 or g.24393.CDS.2925 or g.24393.CDS.5605 or g.24393.CDS.6048 or g.24393.CDS.4274 or g.24393.CDS.7453 or g.24393.CDS.637 or g.24393.CDS.796 or g.24393.CDS.951 or g.24393.CDS.798 or g.24393.CDS.728 or g.24393.CDS.7354 or g.24393.CDS.1068 or g.24393.CDS.455 or g.24393.CDS.1072 or g.24393.CDS.3800 or g.24393.CDS.3304
   MetaNetX MNXR27735

94. enoyl-[acyl-carrier-protein] reductase (NADPH) (n-C16:0), EC 1.3.1.10
   H+ + NADPH + trans-Hexadec-2-enoyl-[acyl-carrier protein] -> NADP+ + Palmitoyl-ACP (n-C16:0ACP)  (cytosol)
   Genes: g.24393.CDS.2833
   MetaNetX MNXR74373

95. enoyl-[acyl-carrier-protein] reductase (NADH) (n-C18:0), EC 1.3.1.9
   H+ + NADH + trans-octadec-2-enoyl-[acyl-carrier protein] -> NAD+ + Octadecanoyl-ACP (n-C18:0ACP)  (cytosol)
   Genes: g.24393.CDS.1253
   MetaNetX MNXR27738

96. enoyl-[acyl-carrier-protein] reductase (NADPH) (n-C18:0), EC 1.3.1.10
   H+ + NADPH + trans-octadec-2-enoyl-[acyl-carrier protein] -> NADP+ + Octadecanoyl-ACP (n-C18:0ACP)  (cytosol)
   Genes: g.24393.CDS.2833
   MetaNetX MNXR27737

97. enoyl-[acyl-carrier-protein] reductase (NADH) (n-C4:0), EC 1.3.1.9
   But-2-enoyl-[acyl-carrier protein] + H+ + NADH -> Butyryl-ACP (n-C4:0ACP) + NAD+  (cytosol)
   Genes: g.24393.CDS.1253

98. 3-oxoacyl-[acyl-carrier-protein] synthase (n-C6:0), EC 2.3.1.41
   Butyryl-ACP (n-C4:0ACP) + H+ + Malonyl-[acyl-carrier protein] -> 3-Oxohexanoyl-[acyl-carrier protein] + acyl carrier protein + CO2  (cytosol)
   Genes: ((g.24393.CDS.7058 or g.24393.CDS.4839) and (g.24393.CDS.7299 or g.24393.CDS.7555 or g.24393.CDS.5110 or g.24393.CDS.5155 or g.24393.CDS.6467 or g.24393.CDS.6310 or g.24393.CDS.7769 or g.24393.CDS.5809)) or g.24393.CDS.7370
   MetaNetX MNXR81385

99. 3-oxoacyl-[acyl-carrier-protein] reductase (n-C6:0), EC 1.1.1.100
   3-Oxohexanoyl-[acyl-carrier protein] + H+ + NADPH <-> (R)-3-Hydroxyhexanoyl-[acyl-carrier protein] + NADP+  (cytosol)
   Genes: g.24393.CDS.874 or g.24393.CDS.2135 or g.24393.CDS.7014 or g.24393.CDS.1923 or g.24393.CDS.67 or g.24393.CDS.7962 or g.24393.CDS.7117 or g.24393.CDS.2540 or g.24393.CDS.328 or g.24393.CDS.2925 or g.24393.CDS.6048 or g.24393.CDS.5605 or g.24393.CDS.4274 or g.24393.CDS.7453 or g.24393.CDS.637 or g.24393.CDS.951 or g.24393.CDS.796 or g.24393.CDS.798 or g.24393.CDS.728 or g.24393.CDS.1068 or g.24393.CDS.455 or g.24393.CDS.7354 or g.24393.CDS.1072 or g.24393.CDS.3304 or g.24393.CDS.3800
   MetaNetX MNXR68190

100. enoyl-[acyl-carrier-protein] reductase (NADPH) (n-C4:0), EC 1.3.1.10
   But-2-enoyl-[acyl-carrier protein] + H+ + NADPH -> Butyryl-ACP (n-C4:0ACP) + NADP+  (cytosol)
   Genes: g.24393.CDS.2833
   MetaNetX MNXR1844

101. 4mtpent2eACP[c][e]:nad[c]P+ oxidoreductase (A-specific), EC 1.3.1.10
   4-methyl-trans-pent-2-enoyl-ACP + H+ + NADPH -> 4-methyl-pentanoyl-ACP + NADP+  (cytosol)
   Genes: g.24393.CDS.2833
   MetaNetX MNXR27686

102. 4-methyl-pentanoyl-ACPmalonyl-[acyl-carrier-protein] C-acyltransferase (decarboxylating), EC 2.3.1.41
   4-methyl-pentanoyl-ACP + H+ + Malonyl-[acyl-carrier protein] -> 6-methyl-3-oxo-heptanoyl-ACP + acyl carrier protein + CO2  (cytosol)
   Genes: (g.24393.CDS.4839 or g.24393.CDS.7058) and (g.24393.CDS.7769 or g.24393.CDS.5809 or g.24393.CDS.6310 or g.24393.CDS.5155 or g.24393.CDS.6467 or g.24393.CDS.5110 or g.24393.CDS.7299 or g.24393.CDS.7555)
   MetaNetX MNXR47569

103. 6-methyl-3-oxo-heptanoyl-ACPNADP+ oxidoreductase, EC 1.1.1.100
   6-methyl-3-oxo-heptanoyl-ACP + H+ + NADPH <-> 6-methyl-3-hydroxy-heptanoyl-ACP + NADP+  (cytosol)
   Genes: g.24393.CDS.67 or g.24393.CDS.2135 or g.24393.CDS.874 or g.24393.CDS.7014 or g.24393.CDS.1923 or g.24393.CDS.328 or g.24393.CDS.2925 or g.24393.CDS.7962 or g.24393.CDS.7117 or g.24393.CDS.2540 or g.24393.CDS.951 or g.24393.CDS.796 or g.24393.CDS.798 or g.24393.CDS.5605 or g.24393.CDS.6048 or g.24393.CDS.4274 or g.24393.CDS.7453 or g.24393.CDS.637 or g.24393.CDS.1072 or g.24393.CDS.3304 or g.24393.CDS.3800 or g.24393.CDS.728 or g.24393.CDS.1068 or g.24393.CDS.455 or g.24393.CDS.7354
   MetaNetX MNXR27688

104. 4-methyl-trans-pent-2-enoyl-ACPNAD+ oxidoreductase (A-specific), EC 1.3.1.9
   4-methyl-trans-pent-2-enoyl-ACP + H+ + NADH -> 4-methyl-pentanoyl-ACP + NAD+  (cytosol)
   Genes: g.24393.CDS.1253
   MetaNetX MNXR27719

105. enoyl-[acyl-carrier-protein] reductase (NADH) (n-C6:0), EC 1.3.1.9
   H+ + NADH + trans-Hex-2-enoyl-[acyl-carrier protein] -> Hexanoyl-ACP (n-C6:0ACP) + NAD+  (cytosol)
   Genes: g.24393.CDS.1253
   MetaNetX MNXR68780

106. 3-oxoacyl-[acyl-carrier-protein] synthase (n-C8:0), EC 2.3.1.41
   H+ + Hexanoyl-ACP (n-C6:0ACP) + Malonyl-[acyl-carrier protein] -> 3-Oxooctanoyl-[acyl-carrier protein] + acyl carrier protein + CO2  (cytosol)
   Genes: ((g.24393.CDS.4839 or g.24393.CDS.7058) and (g.24393.CDS.6310 or g.24393.CDS.5809 or g.24393.CDS.7769 or g.24393.CDS.5110 or g.24393.CDS.7299 or g.24393.CDS.7555 or g.24393.CDS.6467 or g.24393.CDS.5155)) or g.24393.CDS.7370
   MetaNetX MNXR81386

107. 3-oxoacyl-[acyl-carrier-protein] reductase (n-C8:0), EC 1.1.1.100
   3-Oxooctanoyl-[acyl-carrier protein] + H+ + NADPH <-> (R)-3-Hydroxyoctanoyl-[acyl-carrier protein] + NADP+  (cytosol)
   Genes: g.24393.CDS.798 or g.24393.CDS.951 or g.24393.CDS.796 or g.24393.CDS.637 or g.24393.CDS.7453 or g.24393.CDS.4274 or g.24393.CDS.6048 or g.24393.CDS.5605 or g.24393.CDS.3304 or g.24393.CDS.3800 or g.24393.CDS.1072 or g.24393.CDS.1068 or g.24393.CDS.7354 or g.24393.CDS.455 or g.24393.CDS.728 or g.24393.CDS.67 or g.24393.CDS.1923 or g.24393.CDS.874 or g.24393.CDS.7014 or g.24393.CDS.2135 or g.24393.CDS.328 or g.24393.CDS.2925 or g.24393.CDS.2540 or g.24393.CDS.7962 or g.24393.CDS.7117
   MetaNetX MNXR68191

108. enoyl-[acyl-carrier-protein] reductase (NADPH) (n-C6:0), EC 1.3.1.10
   H+ + NADPH + trans-Hex-2-enoyl-[acyl-carrier protein] -> Hexanoyl-ACP (n-C6:0ACP) + NADP+  (cytosol)
   Genes: g.24393.CDS.2833
   MetaNetX MNXR68781

109. 6mthept2eACP[c][e]:nad[c]P+ oxidoreductase (A-specific), EC 1.3.1.10
   6-methyl-trans-hept-2-enoyl-ACP + H+ + NADPH -> 6-methyl-heptanoyl-ACP + NADP+  (cytosol)
   Genes: g.24393.CDS.2833
   MetaNetX MNXR27690

110. 6-methyl-heptanoyl-ACPmalonyl-[acyl-carrier-protein] C-acyltransferase (decarboxylating), EC 2.3.1.41
   6-methyl-heptanoyl-ACP + H+ + Malonyl-[acyl-carrier protein] -> 8-methyl-3-oxo-nonanoyl-ACP + acyl carrier protein + CO2  (cytosol)
   Genes: (g.24393.CDS.4839 or g.24393.CDS.7058) and (g.24393.CDS.7769 or g.24393.CDS.5809 or g.24393.CDS.6310 or g.24393.CDS.5155 or g.24393.CDS.6467 or g.24393.CDS.7299 or g.24393.CDS.7555 or g.24393.CDS.5110)
   MetaNetX MNXR47570

111. 8-methyl-3-oxo-nonanoyl-ACPNADP+ oxidoreductase, EC 1.1.1.100
   8-methyl-3-oxo-nonanoyl-ACP + H+ + NADPH <-> 8-methyl-3-hydroxy-nonanoyl-ACP + NADP+  (cytosol)
   Genes: g.24393.CDS.67 or g.24393.CDS.1923 or g.24393.CDS.7014 or g.24393.CDS.2135 or g.24393.CDS.874 or g.24393.CDS.2925 or g.24393.CDS.328 or g.24393.CDS.2540 or g.24393.CDS.7117 or g.24393.CDS.7962 or g.24393.CDS.798 or g.24393.CDS.951 or g.24393.CDS.796 or g.24393.CDS.7453 or g.24393.CDS.637 or g.24393.CDS.5605 or g.24393.CDS.6048 or g.24393.CDS.4274 or g.24393.CDS.3800 or g.24393.CDS.3304 or g.24393.CDS.1072 or g.24393.CDS.1068 or g.24393.CDS.455 or g.24393.CDS.7354 or g.24393.CDS.728
   MetaNetX MNXR27692

112. 6-methyl-trans-hept-2-enoyl-ACPNAD+ oxidoreductase (A-specific), EC 1.3.1.9
   6-methyl-trans-hept-2-enoyl-ACP + H+ + NADH -> 6-methyl-heptanoyl-ACP + NAD+  (cytosol)
   Genes: g.24393.CDS.1253
   MetaNetX MNXR27720

113. enoyl-[acyl-carrier-protein] reductase (NADH) (n-C8:0), EC 1.3.1.9
   H+ + NADH + trans-Oct-2-enoyl-[acyl-carrier protein] -> NAD+ + Octanoyl-ACP (n-C8:0ACP)  (cytosol)
   Genes: g.24393.CDS.1253
   MetaNetX MNXR68782

114. 3-oxoacyl-[acyl-carrier-protein] synthase (n-C10:0), EC 2.3.1.41
   H+ + Malonyl-[acyl-carrier protein] + Octanoyl-ACP (n-C8:0ACP) -> 3-Oxodecanoyl-[acyl-carrier protein] + acyl carrier protein + CO2  (cytosol)
   Genes: ((g.24393.CDS.7769 or g.24393.CDS.5809 or g.24393.CDS.6310 or g.24393.CDS.5155 or g.24393.CDS.6467 or g.24393.CDS.5110 or g.24393.CDS.7299 or g.24393.CDS.7555) and (g.24393.CDS.7058 or g.24393.CDS.4839)) or g.24393.CDS.7370
   MetaNetX MNXR81380

115. 3-oxoacyl-[acyl-carrier-protein] reductase (n-C10:0), EC 1.1.1.100
   3-Oxodecanoyl-[acyl-carrier protein] + H+ + NADPH <-> (R)-3-Hydroxydecanoyl-[acyl-carrier protein] + NADP+  (cytosol)
   Genes: g.24393.CDS.7354 or g.24393.CDS.1068 or g.24393.CDS.455 or g.24393.CDS.728 or g.24393.CDS.3800 or g.24393.CDS.3304 or g.24393.CDS.1072 or g.24393.CDS.7453 or g.24393.CDS.637 or g.24393.CDS.6048 or g.24393.CDS.5605 or g.24393.CDS.4274 or g.24393.CDS.798 or g.24393.CDS.796 or g.24393.CDS.951 or g.24393.CDS.2540 or g.24393.CDS.7962 or g.24393.CDS.7117 or g.24393.CDS.328 or g.24393.CDS.2925 or g.24393.CDS.1923 or g.24393.CDS.2135 or g.24393.CDS.7014 or g.24393.CDS.874 or g.24393.CDS.67
   MetaNetX MNXR68183

116. enoyl-[acyl-carrier-protein] reductase (NADPH) (n-C8:0), EC 1.3.1.10
   H+ + NADPH + trans-Oct-2-enoyl-[acyl-carrier protein] -> NADP+ + Octanoyl-ACP (n-C8:0ACP)  (cytosol)
   Genes: g.24393.CDS.2833
   MetaNetX MNXR68783

117. 8mtnon2eACP[c][e]:nad[c]P+ oxidoreductase (A-specific), EC 1.3.1.10
   8-methyl-trans-non-2-enoyl-ACP + H+ + NADPH -> 8-methyl-nonanoyl-ACP + NADP+  (cytosol)
   Genes: g.24393.CDS.2833
   MetaNetX MNXR27694

118. 8-methyl-nonanoyl-ACPmalonyl-[acyl-carrier-protein] C-acyltransferase (decarboxylating), EC 2.3.1.41
   8-methyl-nonanoyl-ACP + H+ + Malonyl-[acyl-carrier protein] -> 10-methyl-3-oxo-undecanoyl-ACP + acyl carrier protein + CO2  (cytosol)
   Genes: (g.24393.CDS.7769 or g.24393.CDS.5809 or g.24393.CDS.6310 or g.24393.CDS.5155 or g.24393.CDS.6467 or g.24393.CDS.7555 or g.24393.CDS.7299 or g.24393.CDS.5110) and (g.24393.CDS.4839 or g.24393.CDS.7058)
   MetaNetX MNXR47571

119. 10-methyl-3-oxo-undecanoyl-ACPNADP+ oxidoreductase, EC 1.1.1.100
   10-methyl-3-oxo-undecanoyl-ACP + H+ + NADPH <-> 10-methyl-3-hydroxy-undecanoyl-ACP + NADP+  (cytosol)
   Genes: g.24393.CDS.7962 or g.24393.CDS.7117 or g.24393.CDS.2540 or g.24393.CDS.328 or g.24393.CDS.2925 or g.24393.CDS.2135 or g.24393.CDS.7014 or g.24393.CDS.874 or g.24393.CDS.1923 or g.24393.CDS.67 or g.24393.CDS.728 or g.24393.CDS.455 or g.24393.CDS.1068 or g.24393.CDS.7354 or g.24393.CDS.1072 or g.24393.CDS.3304 or g.24393.CDS.3800 or g.24393.CDS.6048 or g.24393.CDS.5605 or g.24393.CDS.4274 or g.24393.CDS.637 or g.24393.CDS.7453 or g.24393.CDS.796 or g.24393.CDS.951 or g.24393.CDS.798
   MetaNetX MNXR27696

120. 8-methyl-trans-non-2-enoyl-ACPNAD+ oxidoreductase (A-specific), EC 1.3.1.9
   8-methyl-trans-non-2-enoyl-ACP + H+ + NADH -> 8-methyl-nonanoyl-ACP + NAD+  (cytosol)
   Genes: g.24393.CDS.1253
   MetaNetX MNXR27721

121. 3-hydroxyacyl-CoA dehydratase (3-hydroxyisobutyryl-CoA), EC 4.2.1.17
   2-Methylprop-2-enoyl-CoA + H2O -> (S)-3-Hydroxyisobutyryl-CoA  (cytosol)
   Genes: g.24393.CDS.4556 or g.24393.CDS.5629 or g.24393.CDS.7400 or g.24393.CDS.1317 or g.24393.CDS.2480 or g.24393.CDS.8237 or g.24393.CDS.390
   MetaNetX MNXR32870

122. 2-Methylprop-2-enoyl-CoA (2-Methylbut-2-enoyl-CoA), EC 4.2.1.17
   2-methylcrotonoyl-CoA(4-) + H2O <-> (2S,3S)-3-hydroxy-2-methylbutanoyl-CoA(4-)  (cytosol)
   Genes: g.24393.CDS.4556 or g.24393.CDS.1317 or g.24393.CDS.7400 or g.24393.CDS.5629 or g.24393.CDS.8237 or g.24393.CDS.2480 or g.24393.CDS.390
   MetaNetX MNXR1873

123. 3-hydroxyacyl-CoA dehydrogenase (2-Methylacetoacetyl-CoA), EC 1.1.1.35
   (2S,3S)-3-hydroxy-2-methylbutanoyl-CoA(4-) + NAD+ <-> 2-methylacetoacetyl-CoA(4-) + H+ + NADH  (cytosol)
   Genes: (unknown gene and (g.24393.CDS.2480 or g.24393.CDS.5629 or g.24393.CDS.7400)) or (g.24393.CDS.5629 or g.24393.CDS.7400 or g.24393.CDS.2480)
   MetaNetX MNXR2909

124. fatty-acid--CoA ligase (tetradecanoate)
   ATP + CoA + tetradecanoate (n-C14:0) <-> AMP + Diphosphate + Tetradecanoyl-CoA (n-C14:0CoA)  (cytosol)
   Genes: g.24393.CDS.4341 or g.24393.CDS.7952 or g.24393.CDS.3714 or g.24393.CDS.4224 or g.24393.CDS.3909 or g.24393.CDS.5916 or g.24393.CDS.7242 or g.24393.CDS.6147 or g.24393.CDS.8286 or g.24393.CDS.2326
   MetaNetX MNXR99145

125. C160 Fatty Acid Activation, EC 6.2.1.3
   ATP + CoA + Hexadecanoate (n-C16:0) -> AMP + Palmitoyl-CoA (n-C16:0CoA) + Diphosphate  (cytosol)
   Genes: g.24393.CDS.3909 or g.24393.CDS.6147 or g.24393.CDS.5916 or g.24393.CDS.7242 or g.24393.CDS.2326 or g.24393.CDS.8286 or g.24393.CDS.4341 or g.24393.CDS.7952 or g.24393.CDS.4224 or g.24393.CDS.3714

126. Fatty-Acid- Coenzyme A Ligase (Hexadecenoate)
   ATP + CoA + Hexadecenoate (n-C16:1) <-> AMP + Hexadecenoyl-CoA (n-C16:1CoA) + Diphosphate  (cytosol)
   Genes: g.24393.CDS.8286 or g.24393.CDS.2326 or g.24393.CDS.6147 or g.24393.CDS.5916 or g.24393.CDS.7242 or g.24393.CDS.3909 or g.24393.CDS.4224 or g.24393.CDS.3714 or g.24393.CDS.7952 or g.24393.CDS.4341
   MetaNetX MNXR99156

127. C180 Fatty Acid Activation, EC 6.2.1.3
   ATP + CoA + octadecanoate (n-C18:0) -> AMP + Diphosphate + Stearoyl-CoA (n-C18:0CoA)  (cytosol)
   Genes: g.24393.CDS.8286 or g.24393.CDS.2326 or g.24393.CDS.5916 or g.24393.CDS.6147 or g.24393.CDS.7242 or g.24393.CDS.3909 or g.24393.CDS.4224 or g.24393.CDS.3714 or g.24393.CDS.7952 or g.24393.CDS.4341

128. C181 Fatty Acid Activation, EC 6.2.1.3
   ATP + CoA + octadecenoate (n-C18:1) -> AMP + Octadecenoyl-CoA (n-C18:1CoA) + Diphosphate  (cytosol)
   Genes: g.24393.CDS.3714 or g.24393.CDS.4224 or g.24393.CDS.7952 or g.24393.CDS.4341 or g.24393.CDS.8286 or g.24393.CDS.2326 or g.24393.CDS.7242 or g.24393.CDS.5916 or g.24393.CDS.6147 or g.24393.CDS.3909

129. fatty-acid--CoA ligase (ANTEISO15), EC 6.2.1.3
   ATP + CoA + Fatty acid (Anteiso-C15:0) <-> fa4coa,Anteiso-C15:0 CoA Anteisopentadecanoyl-CoA + AMP + Diphosphate  (cytosol)
   Genes: g.24393.CDS.3909 or g.24393.CDS.6147 or g.24393.CDS.5916 or g.24393.CDS.7242 or g.24393.CDS.2326 or g.24393.CDS.8286 or g.24393.CDS.4341 or g.24393.CDS.7952 or g.24393.CDS.3714 or g.24393.CDS.4224
   MetaNetX MNXR27602

130. fatty-acid--CoA ligase (ANTEISO17), EC 6.2.1.3
   ATP + CoA + Fatty acid (Anteiso-C17:0) <-> fa12coa,Anteiso-C17:0 CoA Anteisoheptadecanoyl-CoA + AMP + Diphosphate  (cytosol)
   Genes: g.24393.CDS.7952 or g.24393.CDS.4341 or g.24393.CDS.3714 or g.24393.CDS.4224 or g.24393.CDS.3909 or g.24393.CDS.8286 or g.24393.CDS.2326 or g.24393.CDS.5916 or g.24393.CDS.7242 or g.24393.CDS.6147
   MetaNetX MNXR27605

131. fatty-acid--CoA ligase (ISO14), EC 6.2.1.3
   ATP + CoA + Fatty acid (Iso-C14:0) <-> AMP + fa1coa,Iso-C14:0 CoA Isotetradecanoyl-CoA + Diphosphate  (cytosol)
   Genes: g.24393.CDS.8286 or g.24393.CDS.2326 or g.24393.CDS.5916 or g.24393.CDS.6147 or g.24393.CDS.7242 or g.24393.CDS.3909 or g.24393.CDS.4224 or g.24393.CDS.3714 or g.24393.CDS.7952 or g.24393.CDS.4341
   MetaNetX MNXR27601

132. fatty-acid--CoA ligase (ISO15), EC 6.2.1.3
   ATP + CoA + Fatty acid (Iso-C15:0) <-> AMP + fa3coa,Iso-C15:0 CoA Isopentadecanoyl-CoA + Diphosphate  (cytosol)
   Genes: g.24393.CDS.4224 or g.24393.CDS.3714 or g.24393.CDS.4341 or g.24393.CDS.7952 or g.24393.CDS.5916 or g.24393.CDS.7242 or g.24393.CDS.6147 or g.24393.CDS.8286 or g.24393.CDS.2326 or g.24393.CDS.3909
   MetaNetX MNXR27603

133. fatty-acid--CoA ligase (ISO16), EC 6.2.1.3
   ATP + CoA + Fatty acid (iso-C16:0) <-> AMP + fa6coa,Iso-C16:0 CoA Isohexadecanoyl-CoA + Diphosphate  (cytosol)
   Genes: g.24393.CDS.3909 or g.24393.CDS.2326 or g.24393.CDS.8286 or g.24393.CDS.7242 or g.24393.CDS.5916 or g.24393.CDS.6147 or g.24393.CDS.7952 or g.24393.CDS.4341 or g.24393.CDS.3714 or g.24393.CDS.4224
   MetaNetX MNXR27604

134. fatty-acid--CoA ligase (ISO17), EC 6.2.1.3
   ATP + CoA + Fatty acid (Iso-C17:0) <-> AMP + fa11coa, Iso-C17:0 CoA Isoheptadecanoyl-CoA + Diphosphate  (cytosol)
   Genes: g.24393.CDS.8286 or g.24393.CDS.2326 or g.24393.CDS.5916 or g.24393.CDS.7242 or g.24393.CDS.6147 or g.24393.CDS.3909 or g.24393.CDS.3714 or g.24393.CDS.4224 or g.24393.CDS.7952 or g.24393.CDS.4341
   MetaNetX MNXR27606

135. 3-hydroxyacyl-CoA dehydrogenase (acetoacetyl-CoA), EC 1.1.1.35
   Acetoacetyl-CoA + H+ + NADH <-> (S)-3-hydroxybutanoyl-CoA(4-) + NAD+  (cytosol)
   Genes: (unknown gene and (g.24393.CDS.7400 or g.24393.CDS.5629 or g.24393.CDS.2480)) or (g.24393.CDS.2480 or g.24393.CDS.7400 or g.24393.CDS.5629)
   MetaNetX MNXR2899

136. 3-hydroxyacyl-CoA dehydratase (3-hydroxybutanoyl-CoA), EC 4.2.1.17
   (S)-3-hydroxybutanoyl-CoA(4-) <-> crotonoyl-CoA(4-) + H2O  (cytosol)
   Genes: g.24393.CDS.4556 or g.24393.CDS.7400 or g.24393.CDS.5629 or g.24393.CDS.1317 or g.24393.CDS.2480 or g.24393.CDS.8237 or g.24393.CDS.390
   MetaNetX MNXR1863

137. 3-hydroxyacyl-CoA dehydrogenase (3-oxohexanoyl-CoA), EC 1.1.1.35
   3-Oxohexanoyl-CoA + H+ + NADH <-> (S)-3-Hydroxyhexanoyl-CoA + NAD+  (cytosol)
   Genes: (unknown gene and (g.24393.CDS.5629 or g.24393.CDS.7400 or g.24393.CDS.2480)) or (g.24393.CDS.7400 or g.24393.CDS.5629 or g.24393.CDS.2480)
   MetaNetX MNXR2901

138. 3-hydroxyacyl-CoA dehydrogenase (3-oxooctanoyl-CoA), EC 1.1.1.35
   3-Oxooctanoyl-CoA + H+ + NADH <-> (S)-3-Hydroxyoctanoyl-CoA + NAD+  (cytosol)
   Genes: (unknown gene and (g.24393.CDS.2480 or g.24393.CDS.7400 or g.24393.CDS.5629)) or (g.24393.CDS.2480 or g.24393.CDS.5629 or g.24393.CDS.7400)
   MetaNetX MNXR2902

139. 3-hydroxyacyl-CoA dehydratase (3-hydroxyoctanoyl-CoA), EC 4.2.1.17
   (S)-3-Hydroxyoctanoyl-CoA <-> H2O + trans-Oct-2-enoyl-CoA  (cytosol)
   Genes: g.24393.CDS.390 or g.24393.CDS.8237 or g.24393.CDS.2480 or g.24393.CDS.1317 or g.24393.CDS.7400 or g.24393.CDS.5629 or g.24393.CDS.4556
   MetaNetX MNXR1867

140. 3-hydroxyacyl-CoA dehydrogenase (3-oxodecanoyl-CoA), EC 1.1.1.35
   3-Oxodecanoyl-CoA + H+ + NADH <-> (S)-3-Hydroxydecanoyl-CoA + NAD+  (cytosol)
   Genes: (unknown gene and (g.24393.CDS.2480 or g.24393.CDS.5629 or g.24393.CDS.7400)) or (g.24393.CDS.5629 or g.24393.CDS.7400 or g.24393.CDS.2480)
   MetaNetX MNXR2903

141. 3-hydroxyacyl-CoA dehydratase (3-hydroxydecanoyl-CoA), EC 4.2.1.17
   (S)-3-Hydroxydecanoyl-CoA <-> trans-Dec-2-enoyl-CoA + H2O  (cytosol)
   Genes: g.24393.CDS.2480 or g.24393.CDS.8237 or g.24393.CDS.390 or g.24393.CDS.4556 or g.24393.CDS.5629 or g.24393.CDS.7400 or g.24393.CDS.1317
   MetaNetX MNXR1868

142. 3-hydroxyacyl-CoA dehydrogenase (3-oxododecanoyl-CoA), EC 1.1.1.35
   3-Oxododecanoyl-CoA + H+ + NADH <-> (S)-3-Hydroxydodecanoyl-CoA + NAD+  (cytosol)
   Genes: (unknown gene and (g.24393.CDS.7400 or g.24393.CDS.5629 or g.24393.CDS.2480)) or (g.24393.CDS.2480 or g.24393.CDS.5629 or g.24393.CDS.7400)
   MetaNetX MNXR2904

143. 3-hydroxyacyl-CoA dehydratase (3-hydroxydodecanoyl-CoA), EC 4.2.1.17
   (S)-3-Hydroxydodecanoyl-CoA <-> trans-Dodec-2-enoyl-CoA + H2O  (cytosol)
   Genes: g.24393.CDS.7400 or g.24393.CDS.5629 or g.24393.CDS.1317 or g.24393.CDS.4556 or g.24393.CDS.390 or g.24393.CDS.2480 or g.24393.CDS.8237
   MetaNetX MNXR1869

144. 3-hydroxyacyl-CoA dehydrogenase (3-oxotetradecanoyl-CoA), EC 1.1.1.35
   3-Oxotetradecanoyl-CoA + H+ + NADH <-> (S)-3-Hydroxytetradecanoyl-CoA + NAD+  (cytosol)
   Genes: ((g.24393.CDS.7400 or g.24393.CDS.5629 or g.24393.CDS.2480) and unknown gene) or (g.24393.CDS.2480 or g.24393.CDS.5629 or g.24393.CDS.7400)
   MetaNetX MNXR2905

145. 3-hydroxyacyl-CoA dehydratase (3-hydroxytetradecanoyl-CoA), EC 4.2.1.17
   (S)-3-Hydroxytetradecanoyl-CoA <-> H2O + trans-Tetradec-2-enoyl-CoA  (cytosol)
   Genes: g.24393.CDS.390 or g.24393.CDS.8237 or g.24393.CDS.2480 or g.24393.CDS.1317 or g.24393.CDS.7400 or g.24393.CDS.5629 or g.24393.CDS.4556
   MetaNetX MNXR1870

146. 3-hydroxyacyl-CoA dehydrogenase (3-oxohexadecanoyl-CoA), EC 1.1.1.35
   3-oxopalmitoyl-CoA(4-) + H+ + NADH <-> (S)-3-Hydroxyhexadecanoyl-CoA + NAD+  (cytosol)
   Genes: ((g.24393.CDS.7400 or g.24393.CDS.5629 or g.24393.CDS.2480) and unknown gene) or (g.24393.CDS.2480 or g.24393.CDS.7400 or g.24393.CDS.5629)
   MetaNetX MNXR2906

147. 3-hydroxyacyl-CoA dehydratase (3-hydroxyhexadecanoyl-CoA), EC 4.2.1.17
   (S)-3-Hydroxyhexadecanoyl-CoA <-> H2O + trans-Hexadec-2-enoyl-CoA  (cytosol)
   Genes: g.24393.CDS.390 or g.24393.CDS.8237 or g.24393.CDS.2480 or g.24393.CDS.1317 or g.24393.CDS.5629 or g.24393.CDS.7400 or g.24393.CDS.4556
   MetaNetX MNXR1871

148. 3-hydroxyadipyl-CoA dehydrogenase (NADH), EC 1.1.1.35
   (3S)-3-Hydroxyadipyl-CoA + NAD+ -> H+ + NADH + 3-Oxoadipyl-CoA  (cytosol)
   Genes: (unknown gene and (g.24393.CDS.5629 or g.24393.CDS.7400 or g.24393.CDS.2480)) or (g.24393.CDS.7400 or g.24393.CDS.5629 or g.24393.CDS.2480)
   MetaNetX MNXR60328

149. beta-ketoacyl-ACP synthase, EC 2.3.1.41
   Acetyl-ACP + H+ + Malonyl-[acyl-carrier protein] -> acyl carrier protein + Acetoacetyl-ACP + CO2  (cytosol)
   Genes: ((g.24393.CDS.7299 or g.24393.CDS.7555 or g.24393.CDS.5110 or g.24393.CDS.6467 or g.24393.CDS.5155 or g.24393.CDS.6310 or g.24393.CDS.5809 or g.24393.CDS.7769) and (g.24393.CDS.7058 or g.24393.CDS.4839)) or g.24393.CDS.7370
   MetaNetX MNXR83172

150. 3-oxoacyl-[acyl-carrier-protein] reductase (n-C4:0), EC 1.1.1.100
   Acetoacetyl-ACP + H+ + NADPH <-> (3R)-3-Hydroxyacyl-[acyl-carrier protein] + NADP+  (cytosol)
   Genes: g.24393.CDS.1072 or g.24393.CDS.3800 or g.24393.CDS.3304 or g.24393.CDS.728 or g.24393.CDS.455 or g.24393.CDS.1068 or g.24393.CDS.7354 or g.24393.CDS.951 or g.24393.CDS.796 or g.24393.CDS.798 or g.24393.CDS.4274 or g.24393.CDS.6048 or g.24393.CDS.5605 or g.24393.CDS.7453 or g.24393.CDS.637 or g.24393.CDS.2925 or g.24393.CDS.328 or g.24393.CDS.7117 or g.24393.CDS.7962 or g.24393.CDS.2540 or g.24393.CDS.67 or g.24393.CDS.7014 or g.24393.CDS.2135 or g.24393.CDS.874 or g.24393.CDS.1923
   MetaNetX MNXR74285

Subsystem: Fatty acid synthesis